One subsystem of 16bestgem Fucus serratus MALE, a genome-scale metabolic model of Fucus serratus: 3 reactions and 17 genes.

reaction | equation | compartment | EC | gene rule | PMID
inositol-1,4,5-trisphosphate 3-kinase | D-myo-inositol (1,4,5)-trisphosphate + ATP -> H+ + D-myo-inositol (1,3,4,5)-tetrakisphosphate + ADP | cytosol | - | F_serratus_M_contig111_1040_1 | -
D-myo-Inositol 1,3,4,5-tetrakisphosphate 3-phosphohydrolase | H2O + D-myo-inositol (1,3,4,5)-tetrakisphosphate -> D-myo-inositol (1,4,5)-trisphosphate + phosphate | cytosol | - | (F_serratus_M_contig317_10235_1) or (F_serratus_M_contig757_18824_1) or (F_serratus_M_contig1550_3712_1) | -
inositol-1,3,4,5-tetrakisphosphate 5-phosphatase | D-myo-inositol (1,3,4,5)-tetrakisphosphate + H2O -> D-myo-inositol (1,3,4)-trisphosphate + phosphate | cytosol | - | (F_serratus_M_contig1649_4266_1) or (F_serratus_M_contig65_17462_1) or (F_serratus_M_contig1649_4266_1 and F_serratus_M_contig479_14343_1) or (F_serratus_M_contig65_17463_1 and F_serratus_M_contig65_17462_1) or (F_serratus_M_contig400_12465_1) or (F_serratus_M_contig479_14343_1) or (F_serratus_M_contig348_11149_1) or (F_serratus_M_contig455_13811_1 and F_serratus_M_contig792_19217_1 and F_serratus_M_contig3827_12024_1 and F_serratus_M_contig3128_10137_1 and F_serratus_M_contig3128_10135_1 and F_serratus_M_contig2408_7667_1 and F_serratus_M_contig792_19216_1) | -

Subsystem: D-myo-inositol (1,3,4)-trisphosphate biosynthesis